Nicotinate and nicotinamide metabolism - Prevotella intermedia
KEGG pathway pit00760
Organism: Prevotella intermedia (Prokaryotes > Bacteria > Bacteroidota > Prevotella)
Projected from a reference pathway through KEGG orthologs, so not all of it need apply to this organism.
Class: Metabolism > Metabolism of cofactors and vitamins

[NAD biosynthesis, aspartate => quinolinate => NAD (module M00115, complete in this genome)]
1. L-Aspartate => Iminoaspartate. L-Aspartate + Oxygen <=> Iminoaspartate + Hydrogen peroxide (R00481, EC 1.4.3.16). Catalysed by L-aspartate oxidase: nadB (PIN17_A1854).
2. Iminoaspartate => Quinolinate. Quinolinate + 2 H2O + Orthophosphate <=> Iminoaspartate + Glycerone phosphate (R04292, EC 2.5.1.72). Catalysed by quinolinate synthase: nadA (PIN17_A1853).
3. Quinolinate => Nicotinate D-ribonucleotide. Nicotinate D-ribonucleotide + Diphosphate + CO2 <=> Quinolinate + 5-Phospho-alpha-D-ribose 1-diphosphate (R03348, EC 2.4.2.19). Catalysed by nicotinate-nucleotide pyrophosphorylase (carboxylating): nadC (PIN17_A1852).
4. Nicotinate D-ribonucleotide <=> Deamino-NAD+. ATP + Nicotinate D-ribonucleotide <=> Diphosphate + Deamino-NAD+ (R03005, EC 2.7.7.18). Catalysed by nicotinate-nucleotide adenylyltransferase: nadD (PIN17_A0293).
5. Deamino-NAD+ => NAD+. ATP + Deamino-NAD+ + L-Glutamine + H2O <=> AMP + Diphosphate + NAD+ + L-Glutamate (R00257, EC 6.3.5.1). Catalysed by NAD+ synthase (glutamine-hydrolysing): PIN17_0152.

[Further reactions]
Nicotinate D-ribonucleotide <=> Nicotinate. Nicotinate D-ribonucleotide + Diphosphate + ADP + Orthophosphate <=> Nicotinate + 5-Phospho-alpha-D-ribose 1-diphosphate + ATP + H2O + H+ (R01724, EC 6.3.4.21). Catalysed by nicotinate phosphoribosyltransferase: pncB (PIN17_A0536).
Nicotinate D-ribonucleotide => Nicotinate D-ribonucleoside. Nicotinate D-ribonucleotide + H2O <=> Nicotinate D-ribonucleoside + Orthophosphate (R03346, EC 3.1.3.5). Catalysed by 5'-nucleotidase: PIN17_A1035; 5'/3'-nucleotidase: surE (PIN17_A0110).
Nicotinate D-ribonucleoside <=> Nicotinate. Nicotinate D-ribonucleoside + Orthophosphate <=> Nicotinate + alpha-D-Ribose 1-phosphate + H+ (R02295, EC 2.4.2.1). Catalysed by purine-nucleoside phosphorylase: punA (PIN17_A1802).
Deamino-NAD+ => Nicotinate D-ribonucleotide. Deamino-NAD+ + H2O <=> AMP + Nicotinate D-ribonucleotide (R03004, EC 3.6.1.22). Catalysed by NAD+ diphosphatase: PIN17_A1180.
NAD+ => Nicotinamide D-ribonucleotide. NAD+ + H2O <=> AMP + Nicotinamide D-ribonucleotide (R00103, EC 3.6.1.22). Catalysed by NAD+ diphosphatase: PIN17_A1180.
Nicotinamide D-ribonucleotide <=> NAD+. ATP + Nicotinamide D-ribonucleotide <=> Diphosphate + NAD+ (R00137, EC 2.7.7.18). Catalysed by nicotinate-nucleotide adenylyltransferase: nadD.
NAD+ => NADP+. ATP + NAD+ <=> ADP + NADP+ (R00104, EC 2.7.1.23). Catalysed by NAD+ kinase: PIN17_A0186.
NAD+ => Nicotinamide. NAD+ + Histone N6-acetyl-L-lysine + H2O <=> Nicotinamide + Histone-L-lysine + O-Acetyl-ADP-ribose + H+ (R10633, EC 2.3.1.286). Catalysed by NAD-dependent protein deacetylase/lipoamidase: npdA (PIN17_A0600).
NAD+ => Nicotinamide. NAD+ + Protein N6-acetyl-L-lysine + H2O <=> Nicotinamide + Protein lysine + O-Acetyl-ADP-ribose + H+ (R10634, EC 2.3.1.286). Catalysed by NAD-dependent protein deacetylase/lipoamidase: npdA.
Nicotinamide D-ribonucleotide => Nicotinate D-ribonucleotide. Nicotinamide D-ribonucleotide + H2O <=> Nicotinate D-ribonucleotide + Ammonia (R02322, EC 3.5.1.42). Catalysed by nicotinamide-nucleotide amidase: cinA (PIN17_0454).
Nicotinamide D-ribonucleotide => Nicotinamide-beta-riboside. Nicotinamide D-ribonucleotide + H2O <=> Nicotinamide-beta-riboside + Orthophosphate (R02323, EC 3.1.3.5). Catalysed by 5'-nucleotidase: PIN17_A1035; 5'/3'-nucleotidase: surE.
Nicotinamide-beta-riboside <=> Nicotinamide. Nicotinamide-beta-riboside + Orthophosphate <=> Nicotinamide + alpha-D-Ribose 1-phosphate (R02294, EC 2.4.2.1). Catalysed by purine-nucleoside phosphorylase: punA.

[Modules complete in this genome]
NAD biosynthesis, aspartate => quinolinate => NAD (M00115)
